Organism: Medicago truncatula
Source: PlantRegMap
Method: promoter motif matches that lie in conserved elements or pass the FunTFBS conservation filter

Targets with a functional binding site (FunTFBS) (14):
Medtr0152s0060, Medtr1g038600, Medtr4g113960, Medtr1g038630, Medtr0152s0040, Medtr5g088450, Medtr4g043630, Medtr8g099455, Medtr4g090535, Medtr1g012010, Medtr1g062360, Medtr4g103655, Medtr2g104800, Medtr2g091235

Targets with a motif in a conserved element (48):
Medtr0212s0070, Medtr1g029690, Medtr1g053470, Medtr1g056350, Medtr1g087400, Medtr1g088480, Medtr1g097250, Medtr1g106215, Medtr2g089520, Medtr2g100540, Medtr2g437540, Medtr3g027780, Medtr3g027790, Medtr3g053180, Medtr3g065490, Medtr3g073780, Medtr3g075380, Medtr3g085330, Medtr3g114440, Medtr4g039430, Medtr4g047870, Medtr4g077777, Medtr4g078840, Medtr4g085630, Medtr4g104410,
Medtr4g118000, Medtr4g124990, Medtr5g035090, Medtr5g094180, Medtr5g098825, Medtr6g043790, Medtr7g028710, Medtr7g044990, Medtr7g071120, Medtr7g081695, Medtr7g087130, Medtr7g098440, Medtr7g100860, Medtr7g113090, Medtr8g011190, Medtr8g012940, Medtr8g012960, Medtr8g056200, Medtr8g067470, Medtr8g086440, Medtr8g087010, Medtr8g087540, Medtr8g099035

Regulon: Medtr3g056100 targets
